Organism: Vibrio gigantis. Proteins placed by automatic annotation (unreviewed entries).

Sub-pathway: CDP-diacylglycerol from sn-glycerol 3-phosphate
Step 1 of 3: glycerol-3-phosphate 1-O-acyltransferase (EC 2.3.1.15). Genes: plsB (F4W18_24170, A0A5M9N7I1)
  sn-glycerol 3-phosphate + an acyl-CoA = a 1-acyl-sn-glycero-3-phosphate + CoA [RHEA:15325]
Step 2 of 3: 1-acylglycerol-3-phosphate O-acyltransferase (EC 2.3.1.51). Genes: F4W18_24565 (A0A5M9N258), F4W18_24840 (A0A5M9N773)
  a 1-acyl-sn-glycero-3-phosphate + an acyl-CoA = a 1,2-diacyl-sn-glycero-3-phosphate + CoA [RHEA:19709]
Step 3 of 3: phosphatidate cytidylyltransferase (EC 2.7.7.41). Genes: F4W18_12020 (A0A5M9NYF9)
  a 1,2-diacyl-sn-glycero-3-phosphate + CTP + H(+) = a CDP-1,2-diacyl-sn-glycerol + diphosphate [RHEA:16229]

Pathway: CDP-diacylglycerol biosynthesis (phospholipid metabolism) in Vibrio gigantis.
